Organism: Streptomyces cacaoi. Proteins placed by automatic annotation (unreviewed entries).

Sub-pathway: L-homoserine from L-aspartate
Step 1 of 3: aspartate kinase (EC 2.7.2.4). Genes: SCA03_29050 (A0A4Y3QY67)
  L-aspartate + ATP = 4-phospho-L-aspartate + ADP [RHEA:23776]
Step 2 of 3: aspartate-semialdehyde dehydrogenase (EC 1.2.1.11). Genes: asd (SCA03_55680, A0A4Y3R8H2)
  L-aspartate 4-semialdehyde + phosphate + NADP(+) = 4-phospho-L-aspartate + NADPH + H(+) [RHEA:24284]
Step 3 of 3: homoserine dehydrogenase (EC 1.1.1.3). Genes: SCA03_30590 (A0A4Y3R1E4)
  L-homoserine + NAD(+) = L-aspartate 4-semialdehyde + NADH + H(+) [RHEA:15757]
  L-homoserine + NADP(+) = L-aspartate 4-semialdehyde + NADPH + H(+) [RHEA:15761]

Sub-pathway: L-methionine from L-homocysteine (MetE route)
Step 1 of 1: 5-methyltetrahydropteroyltriglutamate--homocysteine S-methyltransferase (EC 2.1.1.14). Genes: metE (SCA03_23030, A0A4Y3QX16)
  5-methyltetrahydropteroyltri-L-glutamate + L-homocysteine = tetrahydropteroyltri-L-glutamate + L-methionine [RHEA:21196]

Sub-pathway: L-methionine from L-homocysteine (MetH route)
Step 1 of 1: methionine synthase (EC 2.1.1.13). Genes: SCA03_60940 (A0A4Y3RA27)
  (6S)-5-methyl-5,6,7,8-tetrahydrofolate + L-homocysteine = (6S)-5,6,7,8-tetrahydrofolate + L-methionine [RHEA:11172]

Pathway: L-methionine biosynthesis via de novo pathway (amino-acid biosynthesis) in Streptomyces cacaoi.
